Pathway: Bacterial chemotaxis - Limimaricola variabilis
KEGG pathway lvr02030
Organism: Limimaricola variabilis (Prokaryotes > Bacteria > Alphaproteobacteria > Limimaricola)
Genes are placed on KEGG's reference pathway by orthology. The organism may not use every step.
Class: Cellular Processes > Cell motility

Interactions and regulation (reference wiring, genes placed by orthology):
* Key: -> activation, -| inhibition, => induced expression, =| repressed expression, --- binding, -+- dissociation, ..> indirect effect, -/- lost interaction, ... state change.
* the complex of T8T21_01965 [fliN] + T8T21_01985 [fliM]/T8T21_05855 [fliM] + T8T21_01955 [fliG]/T8T21_05285 [fliG] ..> the complex of motA + T8T21_11225 [motB]/T8T21_01855 [motB]
* Maltose -> malE
* D-Ribose -> T8T21_17445 [rbsB]
* Dipeptide -> T8T21_00445 [dppA]

Genes:
* malE (T8T21_09545): maltose/maltodextrin ABC transporter substrate-binding protein MalE [K10108]
* T8T21_17445: substrate-binding domain-containing protein [K10439]
* T8T21_00445: ABC transporter substrate-binding protein [K12368]
* T8T21_01955: flagellar motor switch protein FliG [K02410]
* T8T21_05285: FliG C-terminal domain-containing protein [K02410]
* T8T21_01985: FliM/FliN family flagellar motor switch protein [K02416]
* T8T21_05855: hypothetical protein [K02416]
* T8T21_01965: FliM/FliN family flagellar motor switch protein [K02417]
* motA (T8T21_01835): flagellar motor stator protein MotA [K02556]
* T8T21_11225: flagellar motor protein MotB [K02557]
* T8T21_01855: flagellar motor protein MotB [K02557]
